Tetrahydrofolate interconversion in Cryptosporidium meleagridis

Class: One-carbon metabolism. Proteins placed by automatic annotation (unreviewed entries).

Member: glycine hydroxymethyltransferase (EC 2.1.2.1). Genes: CmeUKMEL1_14755 (A0A2P4Z4I1)
  (6R)-5,10-methylene-5,6,7,8-tetrahydrofolate + glycine + H2O = (6S)-5,6,7,8-tetrahydrofolate + L-serine [RHEA:15481]
Other members. Genes: CmeUKMEL1_14770 (A0A2P4Z4A5)
